Organism: Davidia involucrata
Source: MapMan bin assignment (PLAZA 5.0)

Genes assigned to this bin (1):
- Dinv28982

MapMan bin: Protein homeostasis > ubiquitin-proteasome system > ubiquitin-fold protein conjugation > ubiquitin conjugation (ubiquitylation) > ubiquitin-ligase E3 activities > RBR-type E3 ligase activities > E3 ubiquitin ligase (ARA54)
Identifier: 19.2.2.1.4.4.2
Parent bin: Protein homeostasis > ubiquitin-proteasome system > ubiquitin-fold protein conjugation > ubiquitin conjugation (ubiquitylation) > ubiquitin-ligase E3 activities > RBR-type E3 ligase activities
